# Phenylalanine metabolism - Leishmania donovani
KEGG pathway ldo00360
Organism: Leishmania donovani (Eukaryotes > Protists > Euglenozoa > Kinetoplasts)
Projected from a reference pathway through KEGG orthologs, so not all of it need apply to this organism.
Class: Metabolism > Amino acid metabolism

## Reactions
- Phenylpyruvate <=> L-Phenylalanine. L-Phenylalanine + 2-Oxoglutarate <=> Phenylpyruvate + L-Glutamate (R00694, EC 2.6.1.1, 2.6.1.5). Catalysed by tyrosine aminotransferase: LDBPK_362490; aspartate aminotransferase, cytoplasmic: LDBPK_350840; aspartate aminotransferase, mitochondrial: LDBPK_240370.
- Phenylpyruvate <=> 2-Hydroxy-3-phenylpropenoate (R01378, EC 5.3.2.1). Catalysed by phenylpyruvate tautomerase: LDBPK_331840.
- L-Phenylalanine => L-Tyrosine. Tetrahydrobiopterin + L-Phenylalanine + Oxygen <=> Dihydrobiopterin + L-Tyrosine + H2O (R01795, EC 1.14.16.1). Catalysed by phenylalanine-4-hydroxylase: LDBPK_281390.
